Pathway: Citrate cycle (TCA cycle) - Rhinopithecus bieti (black snub-nosed monkey)
KEGG pathway rbb00020
Organism: Rhinopithecus bieti (black snub-nosed monkey) (Eukaryotes > Animals > Mammals > Primates)
Projected from a reference pathway through KEGG orthologs, so not all of it need apply to this organism.
Class: Metabolism > Carbohydrate metabolism

Citrate cycle, first carbon oxidation, oxaloacetate => 2-oxoglutarate (module M00010, complete in this genome):
Step 1: Oxaloacetate + Acetyl-CoA <=> Citrate. Citrate + CoA <=> Acetyl-CoA + H2O + Oxaloacetate (R00351, EC 2.3.3.1). Catalysed by citrate synthase: CS (108516018).
Step 2: Citrate <=> Isocitrate. Citrate <=> cis-Aconitate + H2O (R01325, EC 4.2.1.3). Catalysed by aconitate hydratase: 108525484, ACO2 (108528447), ACO1 (108529795). Then: Isocitrate <=> cis-Aconitate + H2O (R01900, EC 4.2.1.3). Catalysed by aconitate hydratase: 108525484, ACO2, ACO1. Alternatively: Citrate <=> Isocitrate (R01324, EC 4.2.1.3). Catalysed by aconitate hydratase: 108525484, ACO2, ACO1.
Step 3: Isocitrate => 2-Oxoglutarate. Isocitrate + NADP+ <=> Oxalosuccinate + NADPH + H+ (R01899, EC 1.1.1.42). Catalysed by isocitrate dehydrogenase: IDH2 (108521409), IDH1 (108540352). Then: Oxalosuccinate <=> 2-Oxoglutarate + CO2 (R00268, EC 1.1.1.42). Catalysed by isocitrate dehydrogenase: IDH2, IDH1. Alternatively: Isocitrate + NADP+ <=> 2-Oxoglutarate + CO2 + NADPH + H+ (R00267, EC 1.1.1.42). Catalysed by isocitrate dehydrogenase: IDH2, IDH1. Alternatively: Isocitrate + NAD+ <=> 2-Oxoglutarate + CO2 + NADH + H+ (R00709, EC 1.1.1.41). Catalysed by isocitrate dehydrogenase (NAD+): 108514547, IDH3A (108524292), IDH3B (108529987), IDH3G (108535078).

Pyruvate oxidation, pyruvate => acetyl-CoA (module M00307, complete in this genome):
Step 1: Pyruvate + Thiamin diphosphate => 2-(alpha-Hydroxyethyl)thiamine diphosphate. Pyruvate + Thiamin diphosphate <=> 2-(alpha-Hydroxyethyl)thiamine diphosphate + CO2 (R00014, EC 1.2.4.1). Catalysed by pyruvate dehydrogenase E1 component subunit alpha: PDHA1 (108522031), PDHA2 (108531879); pyruvate dehydrogenase E1 component subunit beta: PDHB (108543604).
Step 2: 2-(alpha-Hydroxyethyl)thiamine diphosphate + Enzyme N6-(lipoyl)lysine <=> [Dihydrolipoyllysine-residue acetyltransferase] S-acetyldihydrolipoyllysine + Thiamin diphosphate (R03270, EC 1.2.4.1). Catalysed by pyruvate dehydrogenase E1 component subunit alpha: PDHA1, PDHA2; pyruvate dehydrogenase E1 component subunit beta: PDHB.
Step 3: [Dihydrolipoyllysine-residue acetyltransferase] S-acetyldihydrolipoyllysine <=> Acetyl-CoA + Enzyme N6-(dihydrolipoyl)lysine. Acetyl-CoA + Enzyme N6-(dihydrolipoyl)lysine <=> CoA + [Dihydrolipoyllysine-residue acetyltransferase] S-acetyldihydrolipoyllysine (R02569, EC 2.3.1.12). Catalysed by pyruvate dehydrogenase E2 component (dihydrolipoyllysine-residue acetyltransferase): DLAT (108536448).
  Alternative to steps 1-3: Pyruvate => Acetyl-CoA. Pyruvate + CoA + NAD+ <=> Acetyl-CoA + CO2 + NADH + H+ (R00209, EC 1.2.1.104). Catalysed by pyruvate dehydrogenase E1 component subunit alpha: PDHA1, PDHA2; pyruvate dehydrogenase E1 component subunit beta: PDHB; dihydrolipoyl dehydrogenase: DLD (108540480); pyruvate dehydrogenase E2 component (dihydrolipoyllysine-residue acetyltransferase): DLAT.
Step 4: Enzyme N6-(dihydrolipoyl)lysine <=> Enzyme N6-(lipoyl)lysine. Enzyme N6-(dihydrolipoyl)lysine + NAD+ <=> Enzyme N6-(lipoyl)lysine + NADH + H+ (R07618, EC 1.8.1.4). Catalysed by dihydrolipoyl dehydrogenase: DLD.

Citrate cycle (TCA cycle, Krebs cycle) (module M00009, partly present):
Step 1: Acetyl-CoA + Oxaloacetate <=> Citrate. Reaction R00351 (CS), as in step 1 of module M00010.
Step 2: Citrate <=> Isocitrate. Reaction R01325 (108525484, ACO2, ACO1), as in step 2 of module M00010. Then: Reaction R01900 (108525484, ACO2, ACO1), as in step 2 of module M00010. Alternatively: Reaction R01324 (108525484, ACO2, ACO1), as in step 2 of module M00010.
Step 3: Isocitrate => 2-Oxoglutarate. Reaction R01899 (IDH2, IDH1), as in step 3 of module M00010. Then: Reaction R00268 (IDH2, IDH1), as in step 3 of module M00010. Alternatively: Reaction R00267 (IDH2, IDH1), as in step 3 of module M00010. Alternatively: Reaction R00709 (108514547, IDH3A, IDH3B, IDH3G), as in step 3 of module M00010.
Step 4: 2-Oxoglutarate + Enzyme N6-(lipoyl)lysine => [Dihydrolipoyllysine-residue succinyltransferase] S-succinyldihydrolipoyllysine. 2-Oxoglutarate + Thiamin diphosphate <=> 3-Carboxy-1-hydroxypropyl-ThPP + CO2 (R00621, EC 1.2.4.2). Catalysed by 2-oxoglutarate dehydrogenase E1 component: OGDH (108529381), OGDHL (108537803). Then: 3-Carboxy-1-hydroxypropyl-ThPP + Enzyme N6-(lipoyl)lysine <=> [Dihydrolipoyllysine-residue succinyltransferase] S-succinyldihydrolipoyllysine + Thiamin diphosphate (R03316, EC 1.2.4.2). Catalysed by 2-oxoglutarate dehydrogenase E1 component: OGDH, OGDHL. Alternatively: 2-Oxoglutarate + Enzyme N6-(lipoyl)lysine <=> [Dihydrolipoyllysine-residue succinyltransferase] S-succinyldihydrolipoyllysine + CO2 (R01700, EC 1.2.4.2). Catalysed by 2-oxoglutarate dehydrogenase E1 component: OGDH, OGDHL.
Step 5: [Dihydrolipoyllysine-residue succinyltransferase] S-succinyldihydrolipoyllysine <=> Succinyl-CoA + Enzyme N6-(dihydrolipoyl)lysine. Succinyl-CoA + Enzyme N6-(dihydrolipoyl)lysine <=> CoA + [Dihydrolipoyllysine-residue succinyltransferase] S-succinyldihydrolipoyllysine (R02570, EC 2.3.1.61). Catalysed by 2-oxoglutarate dehydrogenase E2 component (dihydrolipoamide succinyltransferase): DLST (108534918).
Step 6: Enzyme N6-(dihydrolipoyl)lysine <=> Enzyme N6-(lipoyl)lysine. Reaction R07618 (DLD), as in step 4 of module M00307.
Step 7: Succinyl-CoA <=> Succinate. GTP + Succinate + CoA <=> GDP + Orthophosphate + Succinyl-CoA (R00432, EC 6.2.1.4). Catalysed by succinyl-CoA synthetase alpha subunit: SUCLG1 (108542816); succinyl-CoA synthetase beta subunit: SUCLG2 (108520109), 108527242, SUCLA2 (108530749). Alternatively: ITP + Succinate + CoA <=> IDP + Orthophosphate + Succinyl-CoA (R00727, EC 6.2.1.4). Catalysed by succinyl-CoA synthetase alpha subunit: SUCLG1; succinyl-CoA synthetase beta subunit: SUCLG2, 108527242, SUCLA2.
Step 8: Succinate <=> Fumarate. Quinone + Succinate <=> Hydroquinone + Fumarate (R02164, EC 1.3.5.1). Catalysed by succinate dehydrogenase (ubiquinone) iron-sulfur subunit: SDHB (108515327); succinate dehydrogenase (ubiquinone) cytochrome b560 subunit: 108517325, SDHC (108521165), 108530376; succinate dehydrogenase (ubiquinone) membrane anchor subunit: SDHD (108536453).
Step 9: Fumarate <=> (S)-Malate. (S)-Malate <=> Fumarate + H2O (R01082, EC 4.2.1.2). Catalysed by fumarate hydratase, class II: FH (108512505), 108520152, 108524641.
Step 10: (S)-Malate <=> Oxaloacetate. (S)-Malate + NAD+ <=> Oxaloacetate + NADH + H+ (R00342, EC 1.1.1.37). Catalysed by malate dehydrogenase: MDH1 (108517135); malate dehydrogenase: MDH2 (108518918).

Further reactions:
  Acetyl-CoA + Oxaloacetate <=> Citrate. ATP + Citrate + CoA <=> ADP + Orthophosphate + Acetyl-CoA + Oxaloacetate (R00352, EC 2.3.3.8). Catalysed by ATP citrate (pro-S)-lyase: 108518356, ACLY (108534726).
  Oxaloacetate => Phosphoenolpyruvate. GTP + Oxaloacetate <=> GDP + Phosphoenolpyruvate + CO2 (R00431, EC 4.1.1.32). Catalysed by phosphoenolpyruvate carboxykinase (GTP): PCK1 (108515330), PCK2 (108540922).
  Oxaloacetate => Phosphoenolpyruvate. ITP + Oxaloacetate <=> IDP + Phosphoenolpyruvate + CO2 (R00726, EC 4.1.1.32). Catalysed by phosphoenolpyruvate carboxykinase (GTP): PCK1, PCK2.
  Pyruvate => Oxaloacetate. ATP + Pyruvate + HCO3- <=> ADP + Orthophosphate + Oxaloacetate (R00344, EC 6.4.1.1). Catalysed by pyruvate carboxylase: PC (108518689).

Modules complete in this genome:
  Citrate cycle, first carbon oxidation, oxaloacetate => 2-oxoglutarate (M00010)
  Gluconeogenesis, oxaloacetate => fructose-6P (M00003)
  Pyruvate oxidation, pyruvate => acetyl-CoA (M00307)
